Organism: Helianthus annuus
Source: MapMan bin assignment (PLAZA 5.0)

Genes assigned to this bin (11):
HanXRQChr01g0030181 HanXRQChr02g0049071 HanXRQChr05g0137801 HanXRQChr06g0167741 HanXRQChr10g0314581 HanXRQChr11g0353241 HanXRQChr12g0357301 HanXRQChr12g0364951 HanXRQChr13g0394431 HanXRQChr17g0538491 HanXRQChr17g0569261

MapMan bin: Phytohormone action > cytokinin > perception and signal transduction > B-type ARR response activator
Identifier: 11.4.2.4
Parent bin: Phytohormone action > cytokinin > perception and signal transduction
